Pathway: Galactose metabolism - Parasteatoda tepidariorum (common house spider)
KEGG pathway ptep00052
Organism: Parasteatoda tepidariorum (common house spider) (Eukaryotes > Animals > other Arthropods > Chelicerates)
The steps and any description are KEGG's general ones. This genome's genes are matched to them by orthology.
Class: Metabolism > Carbohydrate metabolism

Galactose degradation, Leloir pathway, galactose => alpha-D-glucose-1P (module M00632, complete in this genome)
1) D-Galactose <=> alpha-D-Galactose (R10619, EC 5.1.3.3). Catalysed by aldose 1-epimerase: 107456018.
2) alpha-D-Galactose => alpha-D-Galactose 1-phosphate. ATP + alpha-D-Galactose <=> ADP + alpha-D-Galactose 1-phosphate (R01092, EC 2.7.1.6). Catalysed by galactokinase: 107452728.
3) alpha-D-Galactose 1-phosphate + UDP-glucose <=> UDP-alpha-D-galactose + D-Glucose 1-phosphate. UDP-glucose + alpha-D-Galactose 1-phosphate <=> D-Glucose 1-phosphate + UDP-alpha-D-galactose (R00955, EC 2.7.7.12). Catalysed by UDPglucose--hexose-1-phosphate uridylyltransferase: Galt (107448462).
4) UDP-alpha-D-galactose <=> UDP-glucose. UDP-glucose <=> UDP-alpha-D-galactose (R00291, EC 5.1.3.2). Catalysed by UDP-glucose 4-epimerase: Gale (107451283), 107456512.

Further reactions
* D-Tagatose 6-phosphate <=> D-Tagatose 1,6-bisphosphate. D-Tagatose 6-phosphate + ATP <=> D-Tagatose 1,6-bisphosphate + ADP (R03236, EC 2.7.1.11). Catalysed by 6-phosphofructokinase 1: 107445992, 107454835.
* D-Tagatose 6-phosphate <=> D-Tagatose 1,6-bisphosphate. CTP + D-Tagatose 6-phosphate <=> CDP + D-Tagatose 1,6-bisphosphate (R03237, EC 2.7.1.11). Catalysed by 6-phosphofructokinase 1: 107445992, 107454835.
* D-Tagatose 6-phosphate <=> D-Tagatose 1,6-bisphosphate. UTP + D-Tagatose 6-phosphate <=> UDP + D-Tagatose 1,6-bisphosphate (R03238, EC 2.7.1.11). Catalysed by 6-phosphofructokinase 1: 107445992, 107454835.
* D-Tagatose 6-phosphate <=> D-Tagatose 1,6-bisphosphate. ITP + D-Tagatose 6-phosphate <=> IDP + D-Tagatose 1,6-bisphosphate (R03239, EC 2.7.1.11). Catalysed by 6-phosphofructokinase 1: 107445992, 107454835.
* Lactose => alpha-D-Glucose + D-Galactose. Lactose + H2O <=> alpha-D-Glucose + D-Galactose (R01678, EC 3.2.1.23). Catalysed by beta-galactosidase: 107437645, 107445031.
* alpha-D-Glucose <=> alpha-D-Glucose 6-phosphate. ATP + alpha-D-Glucose <=> ADP + alpha-D-Glucose 6-phosphate (R01786, EC 2.7.1.1). Catalysed by hexokinase: 107436704, 107436868, 107439181, 107447593, 107450998.
* alpha-D-Glucose 6-phosphate <=> alpha-D-Glucose. alpha-D-Glucose 6-phosphate + H2O <=> alpha-D-Glucose + Orthophosphate (R01788, EC 3.1.3.9). Catalysed by glucose-6-phosphatase: 107445146, 107454347, 122272281.
* Sucrose => D-Glucose + D-Fructose. Sucrose + H2O <=> D-Fructose + D-Glucose (R00801, EC 3.2.1.20). Catalysed by maltase-glucoamylase: 107450552; lysosomal alpha-glucosidase: 107444857, 107447088, 107447132.
* D-Glucose 1-phosphate <=> UDP-glucose. UTP + D-Glucose 1-phosphate <=> Diphosphate + UDP-glucose (R00289, EC 2.7.7.9). Catalysed by UTP--glucose-1-phosphate uridylyltransferase: UGP (107446318), 107452659.
* D-Glucose 1-phosphate <=> alpha-D-Glucose 6-phosphate (R00959, EC 5.4.2.2). Catalysed by phosphoglucomutase / phosphopentomutase: Pgm2a (107445219).

Modules complete in this genome
* Galactose degradation, Leloir pathway, galactose => alpha-D-glucose-1P (M00632)
* UDP-Gal biosynthesis, Gal => UDP-Gal (M00554)
